One subsystem of EMBL GEMs Nitratireductor basaltis RR3 28, a genome-scale metabolic model of Nitratireductor basaltis RR3 28: 116 reactions and 39 genes.
The model file names no subsystems; reactions are grouped by the subsystem or pathway that their identifiers have in BiGG, VMH, KEGG or MetaCyc, so a group may be only a fragment of its pathway.

1. 3-oxoacyl-[acyl-carrier-protein] reductase (n-C4:0), EC 1.1.1.100
   Acetoacetyl-ACP + H+ + Nicotinamide adenine dinucleotide phosphate - reduced ⇌ (3R)-3-Hydroxyacyl-[acyl-carrier protein] + Nicotinamide adenine dinucleotide phosphate  (cytosol)
   Genes: WP_075995997.1 or WP_075997696.1 or WP_083649675.1

2. 3-hydroxyacyl-[acyl-carrier-protein] dehydratase (n-C4:0), EC 4.2.1.58
   (3R)-3-Hydroxyacyl-[acyl-carrier protein] → But-2-enoyl-[acyl-carrier protein] + H2O  (cytosol)
   Genes: WP_075995332.1 or WP_075996393.1 or WP_075996742.1

3. Enoyl-[acyl-carrier-protein] reductase (NADH) (n-C4:0), EC 2.3.1.-
   But-2-enoyl-[acyl-carrier protein] + H+ + Nicotinamide adenine dinucleotide - reduced → Butyryl-ACP (n-C4:0ACP) + Nicotinamide adenine dinucleotide  (cytosol)
   Genes: WP_075995334.1

4. 3-oxoacyl-[acyl-carrier-protein] synthase (n-C6:0), EC 2.3.1.86
   Butyryl-ACP (n-C4:0ACP) + H+ + Malonyl-[acyl-carrier protein] → 3-Oxohexanoyl-[acyl-carrier protein] + Acyl carrier protein + CO2  (cytosol)
   Genes: WP_075995333.1 or WP_075996000.1 or WP_075996404.1

5. 3-oxoacyl-[acyl-carrier-protein] reductase (n-C6:0), EC 2.3.1.86
   3-Oxohexanoyl-[acyl-carrier protein] + H+ + Nicotinamide adenine dinucleotide phosphate - reduced ⇌ (R)-3-Hydroxyhexanoyl-[acyl-carrier protein] + Nicotinamide adenine dinucleotide phosphate  (cytosol)
   Genes: WP_075995997.1 or WP_075997696.1 or WP_083649675.1

6. 3-hydroxyacyl-[acyl-carrier-protein] dehydratase (n-C6:0), EC 4.2.1.59
   (R)-3-Hydroxyhexanoyl-[acyl-carrier protein] → H2O + Trans-Hex-2-enoyl-[acyl-carrier protein]  (cytosol)
   Genes: WP_075995332.1 or WP_075996393.1 or WP_075996742.1

7. Enoyl-[acyl-carrier-protein] reductase (NADH) (n-C6:0), EC 2.3.1.-
   H+ + Nicotinamide adenine dinucleotide - reduced + Trans-Hex-2-enoyl-[acyl-carrier protein] → Hexanoyl-ACP (n-C6:0ACP) + Nicotinamide adenine dinucleotide  (cytosol)
   Genes: WP_075995334.1

8. 3-oxoacyl-[acyl-carrier-protein] synthase (n-C8:0), EC 2.3.1.86
   H+ + Hexanoyl-ACP (n-C6:0ACP) + Malonyl-[acyl-carrier protein] → 3-Oxooctanoyl-[acyl-carrier protein] + Acyl carrier protein + CO2  (cytosol)
   Genes: WP_075995333.1 or WP_075996000.1 or WP_075996404.1

9. 3-oxoacyl-[acyl-carrier-protein] reductase (n-C8:0), EC 2.3.1.86
   3-Oxooctanoyl-[acyl-carrier protein] + H+ + Nicotinamide adenine dinucleotide phosphate - reduced ⇌ (R)-3-Hydroxyoctanoyl-[acyl-carrier protein] + Nicotinamide adenine dinucleotide phosphate  (cytosol)
   Genes: WP_075995997.1 or WP_075997696.1 or WP_083649675.1

10. 3-hydroxyacyl-[acyl-carrier-protein] dehydratase (n-C8:0), EC 4.2.1.59
   (R)-3-Hydroxyoctanoyl-[acyl-carrier protein] → H2O + Trans-Oct-2-enoyl-[acyl-carrier protein]  (cytosol)
   Genes: WP_075995332.1 or WP_075996393.1 or WP_075996742.1

11. Enoyl-[acyl-carrier-protein] reductase (NADH) (n-C8:0), EC 2.3.1.-
   H+ + Nicotinamide adenine dinucleotide - reduced + Trans-Oct-2-enoyl-[acyl-carrier protein] → Nicotinamide adenine dinucleotide + Octanoyl-ACP (n-C8:0ACP)  (cytosol)
   Genes: WP_075995334.1

12. 3-oxoacyl-[acyl-carrier-protein] synthase (n-C10:0), EC 2.3.1.86
   H+ + Malonyl-[acyl-carrier protein] + Octanoyl-ACP (n-C8:0ACP) → 3-Oxodecanoyl-[acyl-carrier protein] + Acyl carrier protein + CO2  (cytosol)
   Genes: WP_075995333.1 or WP_075996000.1 or WP_075996404.1

13. 3-oxoacyl-[acyl-carrier-protein] reductase (n-C10:0), EC 2.3.1.86
   3-Oxodecanoyl-[acyl-carrier protein] + H+ + Nicotinamide adenine dinucleotide phosphate - reduced ⇌ (R)-3-Hydroxydecanoyl-[acyl-carrier protein] + Nicotinamide adenine dinucleotide phosphate  (cytosol)
   Genes: WP_075995997.1 or WP_075997696.1 or WP_083649675.1

14. 3-hydroxyacyl-[acyl-carrier-protein] dehydratase (n-C10:0), EC 4.2.1.59
   (R)-3-Hydroxydecanoyl-[acyl-carrier protein] → H2O + Trans-Dec-2-enoyl-[acyl-carrier protein]  (cytosol)
   Genes: WP_075995332.1 or WP_075996393.1 or WP_075996742.1

15. Enoyl-[acyl-carrier-protein] reductase (NADH) (n-C10:0), EC 2.3.1.-
   H+ + Nicotinamide adenine dinucleotide - reduced + Trans-Dec-2-enoyl-[acyl-carrier protein] → Decanoyl-ACP (n-C10:0ACP) + Nicotinamide adenine dinucleotide  (cytosol)
   Genes: WP_075995334.1

16. 3-oxoacyl-[acyl-carrier-protein] synthase (n-C12:0), EC 2.3.1.86
   Decanoyl-ACP (n-C10:0ACP) + H+ + Malonyl-[acyl-carrier protein] → 3-Oxododecanoyl-[acyl-carrier protein] + Acyl carrier protein + CO2  (cytosol)
   Genes: WP_075995333.1 or WP_075996000.1 or WP_075996404.1

17. 3-oxoacyl-[acyl-carrier-protein] reductase (n-C12:0), EC 2.3.1.86
   3-Oxododecanoyl-[acyl-carrier protein] + H+ + Nicotinamide adenine dinucleotide phosphate - reduced ⇌ (R)-3-Hydroxydodecanoyl-[acyl-carrier protein] + Nicotinamide adenine dinucleotide phosphate  (cytosol)
   Genes: WP_075995997.1 or WP_075997696.1 or WP_083649675.1

18. 3-hydroxyacyl-[acyl-carrier-protein] dehydratase (n-C12:0), EC 4.2.1.59
   (R)-3-Hydroxydodecanoyl-[acyl-carrier protein] → H2O + Trans-Dodec-2-enoyl-[acyl-carrier protein]  (cytosol)
   Genes: WP_075995332.1 or WP_075996393.1 or WP_075996742.1

19. Enoyl-[acyl-carrier-protein] reductase (NADH) (n-C12:0), EC 2.3.1.-
   H+ + Nicotinamide adenine dinucleotide - reduced + Trans-Dodec-2-enoyl-[acyl-carrier protein] → Dodecanoyl-ACP (n-C12:0ACP) + Nicotinamide adenine dinucleotide  (cytosol)
   Genes: WP_075995334.1

20. 3-oxoacyl-[acyl-carrier-protein] synthase (n-C14:0), EC 2.3.1.86
   Dodecanoyl-ACP (n-C12:0ACP) + H+ + Malonyl-[acyl-carrier protein] → 3-Oxotetradecanoyl-[acyl-carrier protein] + Acyl carrier protein + CO2  (cytosol)
   Genes: WP_075995333.1 or WP_075996000.1 or WP_075996404.1

21. 3-oxoacyl-[acyl-carrier-protein] reductase (n-C14:0), EC 2.3.1.86
   3-Oxotetradecanoyl-[acyl-carrier protein] + H+ + Nicotinamide adenine dinucleotide phosphate - reduced ⇌ (R)-3-Hydroxytetradecanoyl-[acyl-carrier protein] + Nicotinamide adenine dinucleotide phosphate  (cytosol)
   Genes: WP_075995997.1 or WP_075997696.1 or WP_083649675.1

22. 3-hydroxyacyl-[acyl-carrier-protein] dehydratase (n-C14:0), EC 4.2.1.59
   (R)-3-Hydroxytetradecanoyl-[acyl-carrier protein] → H2O + Trans-Tetradec-2-enoyl-[acyl-carrier protein]  (cytosol)
   Genes: WP_075995332.1 or WP_075996393.1 or WP_075996742.1

23. Enoyl-[acyl-carrier-protein] reductase (NADH) (n-C14:0), EC 2.3.1.-
   H+ + Nicotinamide adenine dinucleotide - reduced + Trans-Tetradec-2-enoyl-[acyl-carrier protein] → Myristoyl-ACP (n-C14:0ACP) + Nicotinamide adenine dinucleotide  (cytosol)
   Genes: WP_075995334.1

24. 3-oxoacyl-[acyl-carrier-protein] synthase (n-C16:0), EC 2.3.1.86
   H+ + Malonyl-[acyl-carrier protein] + Myristoyl-ACP (n-C14:0ACP) → 3-Oxohexadecanoyl-[acyl-carrier protein] + Acyl carrier protein + CO2  (cytosol)
   Genes: WP_075995333.1 or WP_075996000.1 or WP_075996404.1

25. 3-oxoacyl-[acyl-carrier-protein] reductase (n-C16:0), EC 2.3.1.86
   3-Oxohexadecanoyl-[acyl-carrier protein] + H+ + Nicotinamide adenine dinucleotide phosphate - reduced ⇌ R-3-hydroxypalmitoyl-[acyl-carrier protein] + Nicotinamide adenine dinucleotide phosphate  (cytosol)
   Genes: WP_075995997.1 or WP_075997696.1 or WP_083649675.1

26. 3-hydroxyacyl-[acyl-carrier-protein] dehydratase (n-C16:0), EC 4.2.1.59
   R-3-hydroxypalmitoyl-[acyl-carrier protein] → H2O + Trans-Hexadec-2-enoyl-[acyl-carrier protein]  (cytosol)
   Genes: WP_075995332.1 or WP_075996393.1 or WP_075996742.1

27. Enoyl-[acyl-carrier-protein] reductase (NADH) (n-C16:0), EC 1.3.1.9
   H+ + Nicotinamide adenine dinucleotide - reduced + Trans-Hexadec-2-enoyl-[acyl-carrier protein] → Nicotinamide adenine dinucleotide + Palmitoyl-ACP (n-C16:0ACP)  (cytosol)
   Genes: WP_075995334.1

28. 3-oxoacyl-[acyl-carrier-protein] synthase (n-C18:0), EC 2.3.1.41
   H+ + Malonyl-[acyl-carrier protein] + Palmitoyl-ACP (n-C16:0ACP) → 3-Oxooctadecanoyl-[acyl-carrier protein] + Acyl carrier protein + CO2  (cytosol)
   Genes: WP_075995333.1 or WP_075996000.1 or WP_075996404.1

29. 3-oxoacyl-[acyl-carrier-protein] reductase (n-C18:0), EC 1.1.1.100
   3-Oxooctadecanoyl-[acyl-carrier protein] + H+ + Nicotinamide adenine dinucleotide phosphate - reduced ⇌ (R)-3-Hydroxyoctadecanoyl-[acyl-carrier protein] + Nicotinamide adenine dinucleotide phosphate  (cytosol)
   Genes: WP_075995997.1 or WP_075997696.1 or WP_083649675.1

30. 3-hydroxyacyl-[acyl-carrier-protein] dehydratase (n-C18:0), EC 4.2.1.61
   (R)-3-Hydroxyoctadecanoyl-[acyl-carrier protein] → H2O + Trans-octadec-2-enoyl-[acyl-carrier protein]  (cytosol)
   Genes: WP_075995332.1 or WP_075996393.1 or WP_075996742.1

31. Enoyl-[acyl-carrier-protein] reductase (NADH) (n-C18:0), EC 1.3.1.9
   H+ + Nicotinamide adenine dinucleotide - reduced + Trans-octadec-2-enoyl-[acyl-carrier protein] → Nicotinamide adenine dinucleotide + Octadecanoyl-ACP (n-C18:0ACP)  (cytosol)
   Genes: WP_075995334.1

32. Enoyl-[acyl-carrier-protein] reductase (NADPH) (n-C18:0), EC 1.3.1.10
   H+ + Nicotinamide adenine dinucleotide phosphate - reduced + Trans-octadec-2-enoyl-[acyl-carrier protein] → Nicotinamide adenine dinucleotide phosphate + Octadecanoyl-ACP (n-C18:0ACP)  (cytosol)
   Genes: WP_075995334.1

33. Acyl-[acyl-carrier-protein] synthetase (n-C14:0), EC 6.2.1.20
   Acyl carrier protein + ATP + Tetradecanoate (n-C14:0) → AMP + Myristoyl-ACP (n-C14:0ACP) + Diphosphate  (cytosol)
   Genes: WP_075995987.1 or (WP_075995987.1 and WP_075997913.1)

34. Acyl-[acyl-carrier-protein] synthetase  (n-C14:1), EC 6.2.1.20
   Acyl carrier protein + ATP + Tetradecenoate (n-C14:1) → AMP + Diphosphate + Cis-tetradec-7-enoyl-[acyl-carrier protein] (n-C14:1)  (cytosol)
   Genes: WP_075995987.1 or (WP_075995987.1 and WP_075997913.1)

35. 3-oxoacyl-[acyl-carrier-protein] synthase (n-C16:1), EC 2.3.1.41
   H+ + Malonyl-[acyl-carrier protein] + Cis-tetradec-7-enoyl-[acyl-carrier protein] (n-C14:1) → 3-oxo-cis-palm-9-eoyl-[acyl-carrier protein] + Acyl carrier protein + CO2  (cytosol)
   Genes: WP_075995333.1 or WP_075996000.1 or WP_075996404.1

36. 3-oxoacyl-[acyl-carrier-protein] reductase (n-C16:1), EC 1.1.1.100
   3-oxo-cis-palm-9-eoyl-[acyl-carrier protein] + H+ + Nicotinamide adenine dinucleotide phosphate - reduced → (R)-3-hydroxy-cis-palm-9-eoyl-[acyl-carrier protein] + Nicotinamide adenine dinucleotide phosphate  (cytosol)
   Genes: WP_075995997.1 or WP_075997696.1 or WP_083649675.1

37. 3-hydroxyacyl-[acyl-carrier-protein] dehydratase (n-C16:1), EC 4.2.1.61
   (R)-3-hydroxy-cis-palm-9-eoyl-[acyl-carrier protein] → H2O + Trans-3-cis-9-palmitoleoyl-[acyl-carrier protein]  (cytosol)
   Genes: WP_075995332.1 or WP_075996393.1 or WP_075996742.1

38. Enoyl-[acyl-carrier-protein] reductase (NADH) (n-C16:1), EC 1.3.1.9
   H+ + Nicotinamide adenine dinucleotide - reduced + Trans-3-cis-9-palmitoleoyl-[acyl-carrier protein] → Cis-hexadec-9-enoyl-[acyl-carrier protein] (n-C16:1) + Nicotinamide adenine dinucleotide  (cytosol)
   Genes: WP_075995334.1

39. 3-oxoacyl-[acyl-carrier-protein] synthase (n-C18:1), EC 2.3.1.179
   H+ + Cis-hexadec-9-enoyl-[acyl-carrier protein] (n-C16:1) + Malonyl-[acyl-carrier protein] → 3-oxo-cis-vacc-11-enoyl-[acyl-carrier protein] + Acyl carrier protein + CO2  (cytosol)
   Genes: WP_075995333.1 or WP_075996000.1 or WP_075996404.1

40. 3-oxoacyl-[acyl-carrier-protein] reductase (n-C18:1), EC 1.1.1.100
   3-oxo-cis-vacc-11-enoyl-[acyl-carrier protein] + H+ + Nicotinamide adenine dinucleotide phosphate - reduced → (R)-3-hydroxy-cis-vacc-11-enoyl-[acyl-carrier protein] + Nicotinamide adenine dinucleotide phosphate  (cytosol)
   Genes: WP_075995997.1 or WP_075997696.1 or WP_083649675.1

41. 3-hydroxyacyl-[acyl-carrier-protein] dehydratase (n-C18:1), EC 4.2.1.61
   (R)-3-hydroxy-cis-vacc-11-enoyl-[acyl-carrier protein] → H2O + Trans-3-cis-11-vacceoyl-[acyl-carrier protein]  (cytosol)
   Genes: WP_075995332.1 or WP_075996393.1 or WP_075996742.1

42. Enoyl-[acyl-carrier-protein] reductase (NADH) (n-C18:1), EC 1.3.1.9
   H+ + Nicotinamide adenine dinucleotide - reduced + Trans-3-cis-11-vacceoyl-[acyl-carrier protein] → Nicotinamide adenine dinucleotide + Cis-octadec-11-enoyl-[acyl-carrier protein] (n-C18:1)  (cytosol)
   Genes: WP_075995334.1

43. Enoyl-[acyl-carrier-protein] reductase (NADPH) (n-C18:1), EC 1.3.1.10
   H+ + Nicotinamide adenine dinucleotide phosphate - reduced + Trans-3-cis-11-vacceoyl-[acyl-carrier protein] → Nicotinamide adenine dinucleotide phosphate + Cis-octadec-11-enoyl-[acyl-carrier protein] (n-C18:1)  (cytosol)
   Genes: WP_075995334.1

44. Acyl-[acyl-carrier-protein] synthetase  (n-C16:0), EC 6.2.1.20
   Acyl carrier protein + ATP + Hexadecanoate (n-C16:0) → AMP + Palmitoyl-ACP (n-C16:0ACP) + Diphosphate  (cytosol)
   Genes: WP_075995987.1 or (WP_075995987.1 and WP_075997913.1)

45. Acyl-[acyl-carrier-protein] synthetase  (n-C16:1)
   Acyl carrier protein + ATP + Hexadecenoate (n-C16:1) → AMP + Cis-hexadec-9-enoyl-[acyl-carrier protein] (n-C16:1) + Diphosphate  (cytosol)
   Genes: WP_075995987.1 or (WP_075995987.1 and WP_075997913.1)

46. Acyl-[acyl-carrier-protein] synthetase  (n-C18:1)
   Acyl carrier protein + ATP + Octadecenoate (n-C18:1) → AMP + Cis-octadec-11-enoyl-[acyl-carrier protein] (n-C18:1) + Diphosphate  (cytosol)
   Genes: WP_075995987.1 or (WP_075995987.1 and WP_075997913.1)

47. Acyl-[acyl-carrier-protein] synthetase  (n-C18:0), EC 6.2.1.20
   Acyl carrier protein + ATP + Octadecanoate (n-C18:0) → AMP + Octadecanoyl-ACP (n-C18:0ACP) + Diphosphate  (cytosol)
   Genes: WP_075995987.1 and WP_075997913.1

48. Acyl-[acyl-carrier-protein] synthetase  (n-C12:0), EC 6.2.1.
   Acyl carrier protein + ATP + Dodecanoate (n-C12:0) → AMP + Dodecanoyl-ACP (n-C12:0ACP) + Diphosphate  (cytosol)
   Genes: WP_075995987.1 and WP_075997913.1

49. Acyl-[acyl-carrier-protein] synthetase  (n-C10:0), EC 6.2.1.20
   Acyl carrier protein + ATP + Decanoate (n-C10:0) → AMP + Decanoyl-ACP (n-C10:0ACP) + Diphosphate  (cytosol)
   Genes: WP_075995987.1 and WP_075997913.1

50. Acyl-[acyl-carrier-protein] synthetase  (n-C8:0), EC 6.2.1.
   Acyl carrier protein + ATP + Octanoate (n-C8:0) → AMP + Octanoyl-ACP (n-C8:0ACP) + Diphosphate  (cytosol)
   Genes: WP_075995987.1 and WP_075997913.1

51. Enoyl-[acyl-carrier-protein] reductase (NADPH) (n-C16:1), EC 1.3.1.10
   H+ + Nicotinamide adenine dinucleotide phosphate - reduced + Trans-3-cis-9-palmitoleoyl-[acyl-carrier protein] → Cis-hexadec-9-enoyl-[acyl-carrier protein] (n-C16:1) + Nicotinamide adenine dinucleotide phosphate  (cytosol)
   Genes: WP_075995334.1

52. Enoyl-[acyl-carrier-protein] reductase (NADPH) (n-C16:0), EC 1.3.1.10
   H+ + Nicotinamide adenine dinucleotide phosphate - reduced + Trans-Hexadec-2-enoyl-[acyl-carrier protein] → Nicotinamide adenine dinucleotide phosphate + Palmitoyl-ACP (n-C16:0ACP)  (cytosol)
   Genes: WP_075995334.1

53. Enoyl-[acyl-carrier-protein] reductase (NADPH) (n-C14:0), EC 2.3.1.86
   H+ + Nicotinamide adenine dinucleotide phosphate - reduced + Trans-Tetradec-2-enoyl-[acyl-carrier protein] → Myristoyl-ACP (n-C14:0ACP) + Nicotinamide adenine dinucleotide phosphate  (cytosol)
   Genes: WP_075995334.1

54. Enoyl-[acyl-carrier-protein] reductase (NADPH) (n-C12:0), EC 2.3.1.86
   H+ + Nicotinamide adenine dinucleotide phosphate - reduced + Trans-Dodec-2-enoyl-[acyl-carrier protein] → Dodecanoyl-ACP (n-C12:0ACP) + Nicotinamide adenine dinucleotide phosphate  (cytosol)
   Genes: WP_075995334.1

55. Enoyl-[acyl-carrier-protein] reductase (NADPH) (n-C10:0), EC 2.3.1.86
   H+ + Nicotinamide adenine dinucleotide phosphate - reduced + Trans-Dec-2-enoyl-[acyl-carrier protein] → Decanoyl-ACP (n-C10:0ACP) + Nicotinamide adenine dinucleotide phosphate  (cytosol)
   Genes: WP_075995334.1

56. Trans-2-decenoyl-ACP isomerase
   Trans-Dec-2-enoyl-[acyl-carrier protein] ⇌ Cis-dec-3-enoyl-[acyl-carrier protein] (n-C10:1)  (cytosol)
   Genes: WP_075995332.1 or WP_075996393.1

57. 3-oxoacyl-[acyl-carrier-protein] synthase (n-C12:1), EC 2.3.1.41
   Cis-dec-3-enoyl-[acyl-carrier protein] (n-C10:1) + H+ + Malonyl-[acyl-carrier protein] → 3-oxo-cis-dodec-5-enoyl-[acyl-carrier protein] + Acyl carrier protein + CO2  (cytosol)
   Genes: WP_075995333.1 or WP_075996000.1 or WP_075996404.1

58. 3-oxoacyl-[acyl-carrier-protein] reductase (n-C12:1), EC 1.1.1.100
   3-oxo-cis-dodec-5-enoyl-[acyl-carrier protein] + H+ + Nicotinamide adenine dinucleotide phosphate - reduced → (R)-3-hydroxy-cis-dodec-5-enoyl-[acyl-carrier protein] + Nicotinamide adenine dinucleotide phosphate  (cytosol)
   Genes: WP_075995997.1 or WP_075997696.1 or WP_083649675.1

59. 3-hydroxyacyl-[acyl-carrier-protein] dehydratase (n-C12:1), EC 4.2.1.61
   (R)-3-hydroxy-cis-dodec-5-enoyl-[acyl-carrier protein] → H2O + Trans-3-cis-5-dodecenoyl-[acyl-carrier protein]  (cytosol)
   Genes: WP_075995332.1 or WP_075996393.1 or WP_075996742.1

60. Enoyl-[acyl-carrier-protein] reductase (NADH) (n-C12:1), EC 1.3.1.9
   H+ + Nicotinamide adenine dinucleotide - reduced + Trans-3-cis-5-dodecenoyl-[acyl-carrier protein] → Cis-dodec-5-enoyl-[acyl-carrier protein] (n-C12:1) + Nicotinamide adenine dinucleotide  (cytosol)
   Genes: WP_075995334.1

61. 3-oxoacyl-[acyl-carrier-protein] synthase (n-C14:1), EC 2.3.1.41
   Cis-dodec-5-enoyl-[acyl-carrier protein] (n-C12:1) + H+ + Malonyl-[acyl-carrier protein] → 3-oxo-cis-myristol-7-eoyl-[acyl-carrier protein] + Acyl carrier protein + CO2  (cytosol)
   Genes: WP_075995333.1 or WP_075996000.1 or WP_075996404.1

62. 3-oxoacyl-[acyl-carrier-protein] reductase (n-C14:1), EC 1.1.1.100
   3-oxo-cis-myristol-7-eoyl-[acyl-carrier protein] + H+ + Nicotinamide adenine dinucleotide phosphate - reduced → (R)-3-hydroxy-cis-myristol-7-eoyl-[acyl-carrier protein] + Nicotinamide adenine dinucleotide phosphate  (cytosol)
   Genes: WP_075995997.1 or WP_075997696.1 or WP_083649675.1

63. 3-hydroxyacyl-[acyl-carrier-protein] dehydratase (n-C14:1), EC 4.2.1.61
   (R)-3-hydroxy-cis-myristol-7-eoyl-[acyl-carrier protein] → H2O + Trans-3-cis-7-myristoleoyl-[acyl-carrier protein]  (cytosol)
   Genes: WP_075995332.1 or WP_075996393.1 or WP_075996742.1

64. Enoyl-[acyl-carrier-protein] reductase (NADH) (n-C14:1), EC 1.3.1.9
   H+ + Nicotinamide adenine dinucleotide - reduced + Trans-3-cis-7-myristoleoyl-[acyl-carrier protein] → Nicotinamide adenine dinucleotide + Cis-tetradec-7-enoyl-[acyl-carrier protein] (n-C14:1)  (cytosol)
   Genes: WP_075995334.1

65. Enoyl-[acyl-carrier-protein] reductase (NADPH) (n-C14:1), EC 1.3.1.10
   H+ + Nicotinamide adenine dinucleotide phosphate - reduced + Trans-3-cis-7-myristoleoyl-[acyl-carrier protein] → Nicotinamide adenine dinucleotide phosphate + Cis-tetradec-7-enoyl-[acyl-carrier protein] (n-C14:1)  (cytosol)
   Genes: WP_075995334.1

66. Enoyl-[acyl-carrier-protein] reductase (NADPH) (n-C12:1), EC 1.3.1.10
   H+ + Nicotinamide adenine dinucleotide phosphate - reduced + Trans-3-cis-5-dodecenoyl-[acyl-carrier protein] → Cis-dodec-5-enoyl-[acyl-carrier protein] (n-C12:1) + Nicotinamide adenine dinucleotide phosphate  (cytosol)
   Genes: WP_075995334.1

67. Enoyl-[acyl-carrier-protein] reductase (NADPH) (n-C8:0), EC 2.3.1.86
   H+ + Nicotinamide adenine dinucleotide phosphate - reduced + Trans-Oct-2-enoyl-[acyl-carrier protein] → Nicotinamide adenine dinucleotide phosphate + Octanoyl-ACP (n-C8:0ACP)  (cytosol)
   Genes: WP_075995334.1

68. Enoyl-[acyl-carrier-protein] reductase (NADPH) (n-C6:0), EC 2.3.1.86
   H+ + Nicotinamide adenine dinucleotide phosphate - reduced + Trans-Hex-2-enoyl-[acyl-carrier protein] → Hexanoyl-ACP (n-C6:0ACP) + Nicotinamide adenine dinucleotide phosphate  (cytosol)
   Genes: WP_075995334.1

69. Enoyl-[acyl-carrier-protein] reductase (NADPH) (n-C4:0), EC 2.3.1.86
   But-2-enoyl-[acyl-carrier protein] + H+ + Nicotinamide adenine dinucleotide phosphate - reduced → Butyryl-ACP (n-C4:0ACP) + Nicotinamide adenine dinucleotide phosphate  (cytosol)
   Genes: WP_075995334.1

70. D-alanine-D-alanine ligase (reversible), EC 6.3.2.4
   2 D-Alanine + ATP ⇌ ADP + D-Alanyl-D-alanine + H+ + Phosphate  (cytosol)
   Genes: WP_075998071.1 or WP_083649368.1

71. UDP-N-acetylmuramoyl-L-alanyl-D-glutamyl-meso-2,6-diaminopimeloyl-D-alanyl-D-alanine synthetase, EC 6.3.2.10
   D-Alanyl-D-alanine + ATP + UDP-N-acetylmuramoyl-L-alanyl-D-gamma-glutamyl-meso-2,6-diaminopimelate → ADP + H+ + Phosphate + UDP-N-acetylmuramoyl-L-alanyl-D-glutamyl-meso-2,6-diaminopimeloyl-D-alanyl-D-alanine  (cytosol)
   Genes: WP_075996847.1

72. Phospho-N-acetylmuramoyl-pentapeptide-transferase (meso-2,6-diaminopimelate), EC 2.7.8.13
   Undecaprenyl phosphate + UDP-N-acetylmuramoyl-L-alanyl-D-glutamyl-meso-2,6-diaminopimeloyl-D-alanyl-D-alanine → Undecaprenyl-diphospho-N-acetylmuramoyl-L-alanyl-D-glutamyl-meso-2,6-diaminopimeloyl-D-alanyl-D-alanine + UMP  (cytosol)
   Genes: WP_075996846.1

73. UDP-N-acetylglucosamine-N-acetylmuramyl-(pentapeptide)pyrophosphoryl-undecaprenol N-acetylglucosamine transferase, EC 2.4.1.227
   UDP-N-acetyl-D-glucosamine + Undecaprenyl-diphospho-N-acetylmuramoyl-L-alanyl-D-glutamyl-meso-2,6-diaminopimeloyl-D-alanyl-D-alanine → H+ + Undecaprenyl-diphospho-N-acetylmuramoyl-(N-acetylglucosamine)-L-ala-D-glu-meso-2,6-diaminopimeloyl-D-ala-D-ala + UDP  (cytosol)
   Genes: WP_075996843.1

74. Fatty-acid-CoA ligase (decanoate transport via vectoral Co-A coupling)
   ATP [cytosol] + Coenzyme A [cytosol] + Decanoate (n-C10:0) [periplasm] + H+ [periplasm] → AMP [cytosol] + Decanoyl-CoA (n-C10:0CoA) [cytosol] + H+ [cytosol] + Diphosphate [cytosol]
   Genes: WP_075997125.1 or WP_075997818.1 or WP_083649517.1

75. Fatty-acid-CoA thioesterase (decanoate), EC 3.1.2.2
   Decanoyl-CoA (n-C10:0CoA) + H2O → Coenzyme A + Decanoate (n-C10:0) + H+  (cytosol)
   Genes: WP_075997650.1

76. Fatty-acid-CoA ligase (dodecanoate transport via vectoral Co-A coupling)
   ATP [cytosol] + Coenzyme A [cytosol] + Dodecanoate (n-C12:0) [periplasm] + H+ [periplasm] → AMP [cytosol] + Dodecanoyl-CoA (n-C12:0CoA) [cytosol] + H+ [cytosol] + Diphosphate [cytosol]
   Genes: WP_075997125.1 or WP_075997818.1 or WP_083649517.1

77. Fatty-acid-CoA thioesterase (dodecanoate), EC 3.1.2.2
   Dodecanoyl-CoA (n-C12:0CoA) + H2O → Coenzyme A + Dodecanoate (n-C12:0) + H+  (cytosol)
   Genes: WP_075997650.1

78. Fatty-acid-CoA ligase (tetradecanoate transport via vectoral Co-A coupling)
   ATP [cytosol] + Coenzyme A [cytosol] + H+ [periplasm] + Tetradecanoate (n-C14:0) [periplasm] → AMP [cytosol] + H+ [cytosol] + Diphosphate [cytosol] + Tetradecanoyl-CoA (n-C14:0CoA) [cytosol]
   Genes: WP_075997125.1 or WP_075997818.1 or WP_083649517.1

79. Fatty-acid-CoA thioesterase (tetradecanoate), EC 3.1.2.2
   H2O + Tetradecanoyl-CoA (n-C14:0CoA) → Coenzyme A + H+ + Tetradecanoate (n-C14:0)  (cytosol)
   Genes: WP_075997650.1

80. Fatty-acid-CoA ligase (tetradecenoate transport via vectoral Co-A coupling)
   ATP [cytosol] + Coenzyme A [cytosol] + H+ [periplasm] + Tetradecenoate (n-C14:1) [periplasm] → AMP [cytosol] + H+ [cytosol] + Diphosphate [cytosol] + Tetradecenoyl-CoA (n-C14:1CoA) [cytosol]
   Genes: WP_075997125.1 or WP_083649517.1

81. Fatty-acid-CoA thioesterase (tetradecenoate)
   H2O + Tetradecenoyl-CoA (n-C14:1CoA) → Coenzyme A + H+ + Tetradecenoate (n-C14:1)  (cytosol)
   Genes: WP_075997650.1

82. Fatty-acid-CoA ligase (hexadecanoate transport via vectoral Co-A coupling)
   ATP [cytosol] + Coenzyme A [cytosol] + H+ [periplasm] + Hexadecanoate (n-C16:0) [periplasm] → AMP [cytosol] + H+ [cytosol] + Palmitoyl-CoA (n-C16:0CoA) [cytosol] + Diphosphate [cytosol]
   Genes: WP_075997125.1 or WP_075997818.1 or WP_083649517.1

83. Fatty-acid-CoA thioesterase (hexadecanoate), EC 3.1.2.22
   H2O + Palmitoyl-CoA (n-C16:0CoA) → Coenzyme A + H+ + Hexadecanoate (n-C16:0)  (cytosol)
   Genes: WP_075997650.1

84. Fatty-acid-CoA ligase (hexadecenoate transport via vectoral Co-A coupling)
   ATP [cytosol] + Coenzyme A [cytosol] + H+ [periplasm] + Hexadecenoate (n-C16:1) [periplasm] → AMP [cytosol] + H+ [cytosol] + Hexadecenoyl-CoA (n-C16:1CoA) [cytosol] + Diphosphate [cytosol]
   Genes: WP_075997125.1 or WP_083649517.1

85. Fatty-acid-CoA thioesterase (hexadecenoate)
   H2O + Hexadecenoyl-CoA (n-C16:1CoA) → Coenzyme A + H+ + Hexadecenoate (n-C16:1)  (cytosol)
   Genes: WP_075997650.1

86. Fatty-acid-CoA ligase (octadecanoate transport via vectoral Co-A coupling)
   ATP [cytosol] + Coenzyme A [cytosol] + H+ [periplasm] + Octadecanoate (n-C18:0) [periplasm] → AMP [cytosol] + H+ [cytosol] + Diphosphate [cytosol] + Stearoyl-CoA (n-C18:0CoA) [cytosol]
   Genes: WP_075997125.1 or WP_083649517.1

87. Fatty-acid-CoA thioesterase (octadecanoate), EC 3.1.2.2
   H2O + Stearoyl-CoA (n-C18:0CoA) → Coenzyme A + H+ + Octadecanoate (n-C18:0)  (cytosol)
   Genes: WP_075997650.1

88. Fatty-acid-CoA ligase (octadecenoate transport via vectoral Co-A coupling)
   ATP [cytosol] + Coenzyme A [cytosol] + H+ [periplasm] + Octadecenoate (n-C18:1) [periplasm] → AMP [cytosol] + H+ [cytosol] + Octadecenoyl-CoA (n-C18:1CoA) [cytosol] + Diphosphate [cytosol]
   Genes: WP_075997125.1 or WP_083649517.1

89. Fatty-acid-CoA thioesterase (octadecenoate)
   H2O + Octadecenoyl-CoA (n-C18:1CoA) → Coenzyme A + H+ + Octadecenoate (n-C18:1)  (cytosol)
   Genes: WP_075997650.1

90. Fatty-acid-CoA ligase (hexanoate transport via vectoral Co-A coupling)
   ATP [cytosol] + Coenzyme A [cytosol] + H+ [periplasm] + Hexanoate (n-C6:0) [periplasm] → AMP [cytosol] + H+ [cytosol] + Hexanoyl-CoA (n-C6:0CoA) [cytosol] + Diphosphate [cytosol]
   Genes: WP_075997125.1 or WP_075997818.1 or WP_083649517.1

91. Fatty-acid-CoA thioesterase (hexanoate)
   H2O + Hexanoyl-CoA (n-C6:0CoA) → Coenzyme A + H+ + Hexanoate (n-C6:0)  (cytosol)
   Genes: WP_075997650.1

92. Fatty-acid-CoA ligase (octanoate transport via vectoral Co-A coupling)
   ATP [cytosol] + Coenzyme A [cytosol] + H+ [periplasm] + Octanoate (n-C8:0) [periplasm] → AMP [cytosol] + H+ [cytosol] + Octanoyl-CoA (n-C8:0CoA) [cytosol] + Diphosphate [cytosol]
   Genes: WP_075997125.1 or WP_075997818.1 or WP_083649517.1

93. Fatty-acid-CoA thioesterase (octanoate)
   H2O + Octanoyl-CoA (n-C8:0CoA) → Coenzyme A + H+ + Octanoate (n-C8:0)  (cytosol)
   Genes: WP_075997650.1

94. Glucosamine-1-phosphate N-acetyltransferase, EC 2.3.1.157
   Acetyl-CoA + D-Glucosamine 1-phosphate → N-Acetyl-D-glucosamine 1-phosphate + Coenzyme A + H+  (cytosol)
   Genes: WP_075996608.1

95. UDP-N-acetylglucosamine diphosphorylase, EC 2.7.7.23
   N-Acetyl-D-glucosamine 1-phosphate + H+ + UTP → Diphosphate + UDP-N-acetyl-D-glucosamine  (cytosol)
   Genes: WP_075996608.1

96. UDP-N-acetylglucosamine 1-carboxyvinyltransferase, EC 2.5.1.7
   Phosphoenolpyruvate + UDP-N-acetyl-D-glucosamine → Phosphate + UDP-N-acetyl-3-O-(1-carboxyvinyl)-D-glucosamine  (cytosol)
   Genes: WP_075995550.1

97. UDP-N-acetylenolpyruvoylglucosamine reductase, EC 1.3.1.98
   H+ + Nicotinamide adenine dinucleotide phosphate - reduced + UDP-N-acetyl-3-O-(1-carboxyvinyl)-D-glucosamine → Nicotinamide adenine dinucleotide phosphate + UDP-N-acetylmuramate  (cytosol)
   Genes: WP_075996841.1

98. UDP-N-acetylmuramoyl-L-alanine synthetase, EC 6.3.2.8
   L-Alanine + ATP + UDP-N-acetylmuramate → ADP + H+ + Phosphate + UDP-N-acetylmuramoyl-L-alanine  (cytosol)
   Genes: WP_075996842.1

99. UDP-N-acetylmuramoyl-L-alanyl-D-glutamate synthetase, EC 6.3.2.9
   ATP + D-Glutamate + UDP-N-acetylmuramoyl-L-alanine → ADP + H+ + Phosphate + UDP-N-acetylmuramoyl-L-alanyl-D-glutamate  (cytosol)
   Genes: WP_075996845.1

100. UDP-N-acetylmuramoyl-L-alanyl-D-glutamyl-meso-2,6-diaminopimelate synthetase, EC 6.3.2.13
   Meso-2,6-Diaminoheptanedioate + ATP + UDP-N-acetylmuramoyl-L-alanyl-D-glutamate → ADP + H+ + Phosphate + UDP-N-acetylmuramoyl-L-alanyl-D-gamma-glutamyl-meso-2,6-diaminopimelate  (cytosol)
   Genes: WP_075996848.1

101. UTP-glucose-1-phosphate uridylyltransferase (irreversible), EC 2.7.7.9
   D-Glucose 1-phosphate + H+ + UTP → Diphosphate + UDPglucose  (cytosol)
   Genes: WP_075997383.1

102. UDPglucose 6-dehydrogenase, EC 1.1.1.22
   H2O + 2 Nicotinamide adenine dinucleotide + UDPglucose → 3 H+ + 2 Nicotinamide adenine dinucleotide - reduced + UDP-D-glucuronate  (cytosol)
   Genes: WP_075998203.1

103. Glutamine-fructose-6-phosphate transaminase, EC 2.6.1.16
   D-Fructose 6-phosphate + L-Glutamine → D-Glucosamine 6-phosphate + L-Glutamate  (cytosol)
   Genes: WP_075996607.1

104. Phosphoglucosamine mutase, EC 5.4.2.10
   D-Glucosamine 1-phosphate ⇌ D-Glucosamine 6-phosphate  (cytosol)
   Genes: WP_075997223.1

105. Glutamate racemase, EC 5.1.1.3
   D-Glutamate ⇌ L-Glutamate  (cytosol)
   Genes: WP_075996666.1

106. Murein D,D-carboxypeptidase (murein5px4p) (periplasm), EC 3.4.16.4
   H2O + Two disacharide linked murein units, pentapeptide crosslinked tetrapeptide (A2pm->D-ala) (middle of chain) → D-Alanine + Two disacharide linked murein units, tetrapeptide corsslinked tetrapeptide (A2pm->D-ala) (middle of chain)  (extracellular space)
   Genes: WP_075996226.1

107. Murein D,D-carboxypeptidase (murein5px4px4p) (periplasm), EC 3.4.16.4
   H2O + Three disacharide linked murein units (pentapeptide crosslinked tetrapeptide (A2pm->D-ala) tetrapeptide corsslinked tetrapeptide (A2pm->D-ala)) (middle of chain) → D-Alanine + Three disacharide linked murein units (tetrapeptide crosslinked tetrapeptide (A2pm->D-ala) & tetrapeptide corsslinked tetrapeptide (A2pm->D-ala)) (middle of chain)  (extracellular space)
   Genes: WP_075996226.1

108. Murein D,D-carboxypeptidase (murein5p5p) (periplasm), EC 3.4.16.4
   H2O + Two linked disacharide pentapeptide murein units (uncrosslinked, middle of chain) → D-Alanine + Two linked disacharide pentapeptide and tetrapeptide murein units (uncrosslinked, middle of chain)  (extracellular space)
   Genes: WP_075996226.1

109. Murein D,D-carboxypeptidase (murein5p4p) (periplasm), EC 3.4.16.4
   H2O + Two linked disacharide pentapeptide and tetrapeptide murein units (uncrosslinked, middle of chain) → D-Alanine + Two linked disacharide tetrapeptide murein units (uncrosslinked, middle of chain)  (extracellular space)
   Genes: WP_075996226.1

110. Murein D,D-carboxypeptidase (murein5p3p) (periplasm), EC 3.4.16.4
   H2O + Two linked disacharide pentapeptide and tripeptide murein units (uncrosslinked, middle of chain) → D-Alanine + Two linked disacharide tetrapeptide and tripeptide murein units (uncrosslinked, middle of chain)  (extracellular space)
   Genes: WP_075996226.1

111. Myo-inositol 1-phosphatase, EC 3.1.3.25
   H2O + 1D-myo-Inositol 1-phosphate → Myo-Inositol + Phosphate  (cytosol)
   Genes: WP_075996964.1 or WP_075997282.1 or WP_083649545.1

112. DTDP-4-dehydrorhamnose reductase, EC 1.1.1.133
   DTDP-4-dehydro-6-deoxy-L-mannose + H+ + Nicotinamide adenine dinucleotide phosphate - reduced → DTDP-L-rhamnose + Nicotinamide adenine dinucleotide phosphate  (cytosol)
   Genes: WP_075995597.1

113. Undecaprenyl-diphosphatase
   H2O + Undecaprenyl diphosphate → H+ + Phosphate + Undecaprenyl phosphate  (cytosol)
   Genes: WP_075995253.1

114. Undecaprenyl-diphosphatase (periplasm)
   H2O + Undecaprenyl diphosphate → H+ + Phosphate + Undecaprenyl phosphate  (extracellular space)
   Genes: WP_075995253.1

115. GDP-mannose phyrophosphatase, EC 3.6.1.21
   GDP-D-mannose + H2O → GMP + 2 H+ + D-Mannose 1-phosphate  (cytosol)

116. Mannose-1-phosphate guanylyltransferase (GDP), EC 2.7.7.22
   GDP + H+ + D-Mannose 1-phosphate → GDP-D-mannose + Phosphate  (cytosol)
   Genes: WP_075998200.1

Subsystem: Cell Envelope Biosynthesis